Organism: Aspergillus sclerotialis. Proteins placed by automatic annotation (unreviewed entries).

Member: very-long-chain (3R)-3-hydroxyacyl-CoA dehydratase (EC 4.2.1.134). Genes: PHISCL_10204 (A0A3A2Z320)
  a very-long-chain (3R)-3-hydroxyacyl-CoA = a very-long-chain (2E)-enoyl-CoA + H2O [RHEA:45812]
Member: very-long-chain 3-oxoacyl-CoA reductase (EC 1.1.1.330). Genes: PHISCL_00615 (A0A3A2ZWF2)
  a very-long-chain (3R)-3-hydroxyacyl-CoA + NADP(+) = a very-long-chain 3-oxoacyl-CoA + NADPH + H(+) [RHEA:48680]

Pathway: fatty acid biosynthesis (lipid metabolism) in Aspergillus sclerotialis.
